Organism: Panicum hallii
Source: MapMan bin assignment (PLAZA 5.0)

Genes assigned to this bin (112):
Pahal.2G015500, Pahal.9G253000, Pahal.7G307900, Pahal.6G050600, Pahal.5G402200, Pahal.4G018900, Pahal.6G199400, Pahal.7G122400, Pahal.9G271900, Pahal.4G328900, Pahal.2G268600, Pahal.2G140400, Pahal.5G245500, Pahal.5G423900, Pahal.9G138700, Pahal.4G095100, Pahal.7G240500, Pahal.8G230100, Pahal.4G325200, Pahal.5G086100, Pahal.7G327501, Pahal.5G496900, Pahal.9G316600, Pahal.7G063300, Pahal.5G424000,
Pahal.2G202300, Pahal.6G059000, Pahal.9G186300, Pahal.8G194500, Pahal.8G195400, Pahal.3G141800, Pahal.6G010300, Pahal.2G351800, Pahal.9G186400, Pahal.8G125800, Pahal.6G206100, Pahal.8G230200, Pahal.3G365600, Pahal.4G300400, Pahal.6G217500, Pahal.5G203100, Pahal.6G217700, Pahal.6G095000, Pahal.4G300300, Pahal.7G285300, Pahal.2G381000, Pahal.8G091000, Pahal.8G022400, Pahal.9G134100, Pahal.1G429600,
Pahal.7G013300, Pahal.4G096300, Pahal.6G084400, Pahal.3G113300, Pahal.9G424500, Pahal.1G429500, Pahal.2G381200, Pahal.8G195500, Pahal.2G352100, Pahal.6G132100, Pahal.3G402800, Pahal.9G197400, Pahal.9G350600, Pahal.7G094200, Pahal.9G283800, Pahal.6G010000, Pahal.7G177000, Pahal.5G470700, Pahal.2G381100, Pahal.6G050500, Pahal.5G423700, Pahal.2G016000, Pahal.2G139000, Pahal.8G195200, Pahal.7G208450,
Pahal.3G112900, Pahal.8G230300, Pahal.2G268700, Pahal.7G308300, Pahal.5G502400, Pahal.9G577700, Pahal.9G546400, Pahal.5G245400, Pahal.9G272200, Pahal.1G183900, Pahal.3G138800, Pahal.6G010100, Pahal.7G285400, Pahal.6G094600, Pahal.4G329000, Pahal.8G195100, Pahal.5G158701, Pahal.3G020100, Pahal.6G094400, Pahal.4G094900, Pahal.1G451100, Pahal.1G294600, Pahal.9G577800, Pahal.2G201900, Pahal.3G257900,
Pahal.3G050500, Pahal.4G321300, Pahal.6G206300, Pahal.5G440500, Pahal.5G470800, Pahal.9G354000, Pahal.8G194600, Pahal.4G325300, Pahal.2G060300, Pahal.9G102500, Pahal.3G470500, Pahal.3G113100

MapMan bin: Enzyme classification > EC_2 transferases > EC_2.3 acyltransferase
Identifier: 50.2.3
Parent bin: Enzyme classification > EC_2 transferases
